L-tyrosine biosynthesis III in Minicystis rosea
Subsystem of Minicystis-rosea (paromita98/RECONSTRUCTION-OF-GENOME-SCALE-METABOLIC-MODEL), a genome-scale metabolic model of Minicystis rosea. It holds 3 reactions and 2 genes.

reaction | equation | compartment | EC | gene rule | PMID
rxn01256_c0: Chorismate pyruvatemutase | Chorismate → Prephenate | cytosol | 5.4.99.5 | - | -
rxn01270_c0: L-arogenate:2-oxoglutarate aminotransferase | Oxaloacetate + Pretyrosine ⇌ L-Aspartate + Prephenate | cytosol | 2.6.1.78 | NZ_CP016211_1_1309306_1310451 | -
rxn05036_c0: L-arogenate:2-oxoglutarate aminotransferase | 2-Oxoglutarate + Pretyrosine ⇌ L-Glutamate + Prephenate | cytosol | 2.6.1.79 | NZ_CP016211_1_1309300_1310451 | -